Tricarboxylic acid cycle in Aeromicrobium yanjiei

Class: Carbohydrate metabolism. Proteins placed by automatic annotation (unreviewed entries).

Sub-pathway: (S)-malate from fumarate
Step 1 of 1: fumarate hydratase (EC 4.2.1.2). Genes: fumC (GEV26_13285, A0A5Q2MP13)
  (S)-malate = fumarate + H2O [RHEA:12460]

Sub-pathway: isocitrate from oxaloacetate
Step 1 of 2: citrate synthase (unknown stereospecificity) (EC 2.3.3.16); citrate (Si)-synthase (EC 2.3.3.1). Genes: GEV26_14815 (A0A5Q2MHI1)
  oxaloacetate + acetyl-CoA + H2O = citrate + CoA + H(+) [RHEA:16845]
Step 2 of 2: aconitate hydratase (EC 4.2.1.3). Genes: acnA (GEV26_07465, A0A5Q2MDN7)
  citrate = D-threo-isocitrate [RHEA:10336]

Sub-pathway: succinyl-CoA from 2-oxoglutarate (dehydrogenase route)
Step 1 of 1: dihydrolipoyllysine-residue succinyltransferase (EC 2.3.1.61); oxoglutarate dehydrogenase (succinyl-transferring) (EC 1.2.4.2). Genes: GEV26_12640 (A0A5Q2MKA7)
  N(6)-[(R)-dihydrolipoyl]-L-lysyl-[protein] + succinyl-CoA = N(6)-[(R)-S(8)-succinyldihydrolipoyl]-L-lysyl-[protein] + CoA [RHEA:15213]
  N(6)-[(R)-lipoyl]-L-lysyl-[protein] + 2-oxoglutarate + H(+) = N(6)-[(R)-S(8)-succinyldihydrolipoyl]-L-lysyl-[protein] + CO2 [RHEA:12188]

Sub-pathway: succinate from succinyl-CoA (ligase route)
Step 1 of 1: succinate--CoA ligase (ADP-forming) (EC 6.2.1.5); succinate--CoA ligase (GDP-forming) (EC 6.2.1.4). Genes: sucC (GEV26_14500, A0A5Q2MHC7), sucD (GEV26_14495, A0A5Q2MMQ5)
  succinate + ATP + CoA = succinyl-CoA + ADP + phosphate [RHEA:17661]
  GTP + succinate + CoA = succinyl-CoA + GDP + phosphate [RHEA:22120]

Not placed at a step:
Other members. Genes: GEV26_15415 (A0A5Q2MHT9), GEV26_14240 (A0A5Q2MQA9)
